Galactose metabolism - Sturnus vulgaris (common starling)
KEGG pathway svg00052
Organism: Sturnus vulgaris (common starling) (Eukaryotes > Animals > Birds > Passeriformes)
The steps and any description are KEGG's general ones. This genome's genes are matched to them by orthology.
Class: Metabolism > Carbohydrate metabolism

## Galactose degradation, Leloir pathway, galactose => alpha-D-glucose-1P (module M00632, complete in this genome)
(1) D-Galactose <=> alpha-D-Galactose (R10619, EC 5.1.3.3). Catalysed by aldose 1-epimerase: GALM (106862264).
(2) alpha-D-Galactose => alpha-D-Galactose 1-phosphate. ATP + alpha-D-Galactose <=> ADP + alpha-D-Galactose 1-phosphate (R01092, EC 2.7.1.6). Catalysed by galactokinase: GALK1 (106860970).
(3) alpha-D-Galactose 1-phosphate + UDP-glucose <=> UDP-alpha-D-galactose + D-Glucose 1-phosphate. UDP-glucose + alpha-D-Galactose 1-phosphate <=> D-Glucose 1-phosphate + UDP-alpha-D-galactose (R00955, EC 2.7.7.12). Catalysed by UDPglucose--hexose-1-phosphate uridylyltransferase: GALT (106859082).
(4) UDP-alpha-D-galactose <=> UDP-glucose. UDP-glucose <=> UDP-alpha-D-galactose (R00291, EC 5.1.3.2). Catalysed by UDP-glucose 4-epimerase: GALE (106858762).

## Further reactions
D-Galactose <=> Galactitol. D-Galactose + NADH + H+ <=> Galactitol + NAD+ (R01093, EC 1.1.1.21). Catalysed by aldehyde reductase: 106849368, 106849437, 106849438, 106849439, 106849442.
D-Tagatose 6-phosphate <=> D-Tagatose 1,6-bisphosphate. D-Tagatose 6-phosphate + ATP <=> D-Tagatose 1,6-bisphosphate + ADP (R03236, EC 2.7.1.11). Catalysed by 6-phosphofructokinase 1: PFKL (106849678), PFKP (106850728), PFKM (106863611).
D-Tagatose 6-phosphate <=> D-Tagatose 1,6-bisphosphate. CTP + D-Tagatose 6-phosphate <=> CDP + D-Tagatose 1,6-bisphosphate (R03237, EC 2.7.1.11). Catalysed by 6-phosphofructokinase 1: PFKL, PFKP, PFKM.
D-Tagatose 6-phosphate <=> D-Tagatose 1,6-bisphosphate. UTP + D-Tagatose 6-phosphate <=> UDP + D-Tagatose 1,6-bisphosphate (R03238, EC 2.7.1.11). Catalysed by 6-phosphofructokinase 1: PFKL, PFKP, PFKM.
D-Tagatose 6-phosphate <=> D-Tagatose 1,6-bisphosphate. ITP + D-Tagatose 6-phosphate <=> IDP + D-Tagatose 1,6-bisphosphate (R03239, EC 2.7.1.11). Catalysed by 6-phosphofructokinase 1: PFKL, PFKP, PFKM.
D-Galactose <=> Galactitol. D-Galactose + NADPH + H+ <=> Galactitol + NADP+ (R01095, EC 1.1.1.21). Catalysed by aldehyde reductase: 106849368, 106849437, 106849438, 106849439, 106849442.
UDP-alpha-D-galactose => Lactose. UDP-alpha-D-galactose + D-Glucose <=> UDP + Lactose (R00503, EC 2.4.1.22). Catalysed by beta-1,4-galactosyltransferase 1: B4GALT1 (106860347); beta-1,4-galactosyltransferase 2: B4GALT2 (106850634).
Lactose => alpha-D-Glucose + D-Galactose. Lactose + H2O <=> alpha-D-Glucose + D-Galactose (R01678, EC 3.2.1.108, 3.2.1.23). Catalysed by lactase-phlorizin hydrolase: LCT (106849901); beta-galactosidase: GLB1 (106854473).
alpha-D-Glucose <=> alpha-D-Glucose 6-phosphate. ATP + alpha-D-Glucose <=> ADP + alpha-D-Glucose 6-phosphate (R01786, EC 2.7.1.1, 2.7.1.2). Catalysed by hexokinase: HK3 (106852928), 106857314, HK1 (106857319), 106862399; glucokinase: GCK (106862426).
alpha-D-Glucose 6-phosphate <=> alpha-D-Glucose. alpha-D-Glucose 6-phosphate + H2O <=> alpha-D-Glucose + Orthophosphate (R01788, EC 3.1.3.9). Catalysed by glucose-6-phosphatase: G6PC1 (106858652), G6PC3 (106861212), G6PC2 (106862103).
alpha-D-Galactosyl-(1->3)-1D-myo-inositol <=> D-Galactose + myo-Inositol. alpha-D-Galactosyl-(1->3)-1D-myo-inositol + H2O <=> myo-Inositol + D-Galactose (R01194, EC 3.2.1.22). Catalysed by alpha-galactosidase: GLA (106853734).
Raffinose => Sucrose. Raffinose + H2O <=> D-Galactose + Sucrose (R01103, EC 3.2.1.22). Catalysed by alpha-galactosidase: GLA.
Sucrose => D-Glucose + D-Fructose. Sucrose + H2O <=> D-Fructose + D-Glucose (R00801, EC 3.2.1.20). Catalysed by alpha-glucosidase: 106848810; maltase-glucoamylase: SI (106858087); lysosomal alpha-glucosidase: 106849449, GAA (106859884); neutral alpha-glucosidase C: GANC (106848996).
Melibiose => D-Galactose + D-Glucose. Melibiose + H2O <=> D-Galactose + D-Glucose (R01101, EC 3.2.1.22). Catalysed by alpha-galactosidase: GLA.
Stachyose => D-Galactose + Raffinose. Stachyose + H2O <=> Raffinose + D-Galactose (R03634, EC 3.2.1.22). Catalysed by alpha-galactosidase: GLA.
D-Gal alpha 1->6D-Gal alpha 1->6D-Glucose => Melibiose + D-Galactose. D-Gal alpha 1->6D-Gal alpha 1->6D-Glucose + H2O <=> D-Galactose + Melibiose (R05549, EC 3.2.1.22). Catalysed by alpha-galactosidase: GLA.
D-Glucose 1-phosphate <=> UDP-glucose. UTP + D-Glucose 1-phosphate <=> Diphosphate + UDP-glucose (R00289, EC 2.7.7.9). Catalysed by UTP--glucose-1-phosphate uridylyltransferase: UGP2 (106861662).
D-Glucose 1-phosphate <=> alpha-D-Glucose 6-phosphate (R00959, EC 5.4.2.2). Catalysed by phosphoglucomutase: PGM1 (106849725); phosphoglucomutase / phosphopentomutase: PGM2 (106850019).
3-beta-D-Galactosyl-sn-glycerol <=> Glycerol + D-Galactose. 3-beta-D-Galactosyl-sn-glycerol + H2O <=> D-Galactose + Glycerol (R01104, EC 3.2.1.22). Catalysed by alpha-galactosidase: GLA.
Epimelibiose <=> D-Mannose + D-Galactose. Epimelibiose + H2O <=> D-Mannose + D-Galactose (R01329, EC 3.2.1.22). Catalysed by alpha-galactosidase: GLA.
Melibiitol <=> D-Sorbitol + D-Galactose. Melibiitol + H2O <=> D-Sorbitol + D-Galactose (R02926, EC 3.2.1.22). Catalysed by alpha-galactosidase: GLA.

## Modules complete in this genome
Galactose degradation, Leloir pathway, galactose => alpha-D-glucose-1P (M00632)
UDP-Gal biosynthesis, Gal => UDP-Gal (M00554)
